Pathway: Fatty acid degradation - Chromohalobacter canadensis
KEGG pathway ccag00071
Organism: Chromohalobacter canadensis (Prokaryotes > Bacteria > other Gammaproteobacteria > Chromohalobacter)
Genes are placed on KEGG's reference pathway by orthology. The organism may not use every step.
Only part of this genome's gene assignments is listed here.
Class: Metabolism > Lipid metabolism

[beta-Oxidation (module M00087, complete in this genome)]
1. Palmitoyl-CoA => trans-Hexadec-2-enoyl-CoA. Palmitoyl-CoA + FAD <=> trans-Hexadec-2-enoyl-CoA + FADH2 (R01279, EC 1.3.99.-). Catalysed by acyl-CoA dehydrogenase: SR908_14900.
2. trans-Hexadec-2-enoyl-CoA <=> (S)-3-Hydroxyhexadecanoyl-CoA. (S)-3-Hydroxyhexadecanoyl-CoA <=> trans-Hexadec-2-enoyl-CoA + H2O (R04738, EC 4.2.1.17). Catalysed by 3-hydroxyacyl-CoA dehydrogenase / enoyl-CoA hydratase / 3-hydroxybutyryl-CoA epimerase / enoyl-CoA isomerase: fadB (SR908_02710).
3. (S)-3-Hydroxyhexadecanoyl-CoA <=> 3-Oxopalmitoyl-CoA. (S)-3-Hydroxyhexadecanoyl-CoA + NAD+ <=> 3-Oxopalmitoyl-CoA + NADH + H+ (R04737, EC 1.1.1.35). Catalysed by 3-hydroxyacyl-CoA dehydrogenase / enoyl-CoA hydratase / 3-hydroxybutyryl-CoA epimerase / enoyl-CoA isomerase: fadB.
4. 3-Oxopalmitoyl-CoA <=> Tetradecanoyl-CoA + Acetyl-CoA. Tetradecanoyl-CoA + Acetyl-CoA <=> CoA + 3-Oxopalmitoyl-CoA (R03991, EC 2.3.1.16). Catalysed by acetyl-CoA acyltransferase: fadA (SR908_02705).
5. Tetradecanoyl-CoA => trans-Tetradec-2-enoyl-CoA. Tetradecanoyl-CoA + FAD <=> trans-Tetradec-2-enoyl-CoA + FADH2 (R03990, EC 1.3.99.-). Catalysed by acyl-CoA dehydrogenase: SR908_14900.
6. trans-Tetradec-2-enoyl-CoA <=> (S)-3-Hydroxytetradecanoyl-CoA. (S)-3-Hydroxytetradecanoyl-CoA <=> trans-Tetradec-2-enoyl-CoA + H2O (R04740, EC 4.2.1.17). Catalysed by 3-hydroxyacyl-CoA dehydrogenase / enoyl-CoA hydratase / 3-hydroxybutyryl-CoA epimerase / enoyl-CoA isomerase: fadB.
7. (S)-3-Hydroxytetradecanoyl-CoA <=> 3-Oxotetradecanoyl-CoA. (S)-3-Hydroxytetradecanoyl-CoA + NAD+ <=> 3-Oxotetradecanoyl-CoA + NADH (R04739, EC 1.1.1.35). Catalysed by 3-hydroxyacyl-CoA dehydrogenase / enoyl-CoA hydratase / 3-hydroxybutyryl-CoA epimerase / enoyl-CoA isomerase: fadB.
8. 3-Oxotetradecanoyl-CoA <=> Lauroyl-CoA + Acetyl-CoA. Lauroyl-CoA + Acetyl-CoA <=> CoA + 3-Oxotetradecanoyl-CoA (R03858, EC 2.3.1.16). Catalysed by acetyl-CoA acyltransferase: fadA.
9. Lauroyl-CoA => 2-trans-Dodecenoyl-CoA. Lauroyl-CoA + FAD <=> 2-trans-Dodecenoyl-CoA + FADH2 (R03857, EC 1.3.99.-). Catalysed by acyl-CoA dehydrogenase: SR908_14900.
10. 2-trans-Dodecenoyl-CoA <=> (S)-3-Hydroxydodecanoyl-CoA. (S)-3-Hydroxydodecanoyl-CoA <=> 2-trans-Dodecenoyl-CoA + H2O (R04170, EC 4.2.1.17). Catalysed by 3-hydroxyacyl-CoA dehydrogenase / enoyl-CoA hydratase / 3-hydroxybutyryl-CoA epimerase / enoyl-CoA isomerase: fadB.
11. (S)-3-Hydroxydodecanoyl-CoA <=> 3-Oxododecanoyl-CoA. (S)-3-Hydroxydodecanoyl-CoA + NAD+ <=> 3-Oxododecanoyl-CoA + NADH + H+ (R04741, EC 1.1.1.35). Catalysed by 3-hydroxyacyl-CoA dehydrogenase / enoyl-CoA hydratase / 3-hydroxybutyryl-CoA epimerase / enoyl-CoA isomerase: fadB.
12. 3-Oxododecanoyl-CoA <=> Decanoyl-CoA + Acetyl-CoA. Decanoyl-CoA + Acetyl-CoA <=> CoA + 3-Oxododecanoyl-CoA (R04742, EC 2.3.1.16). Catalysed by acetyl-CoA acyltransferase: fadA.
13. Decanoyl-CoA => trans-Dec-2-enoyl-CoA. Decanoyl-CoA + FAD <=> trans-Dec-2-enoyl-CoA + FADH2 (R04754, EC 1.3.99.-). Catalysed by acyl-CoA dehydrogenase: SR908_14900.
14. trans-Dec-2-enoyl-CoA <=> (S)-Hydroxydecanoyl-CoA. (S)-Hydroxydecanoyl-CoA <=> trans-Dec-2-enoyl-CoA + H2O (R04744, EC 4.2.1.17). Catalysed by 3-hydroxyacyl-CoA dehydrogenase / enoyl-CoA hydratase / 3-hydroxybutyryl-CoA epimerase / enoyl-CoA isomerase: fadB.
15. (S)-Hydroxydecanoyl-CoA <=> 3-Oxodecanoyl-CoA. Reaction R04743.
16. 3-Oxodecanoyl-CoA <=> Octanoyl-CoA + Acetyl-CoA. Octanoyl-CoA + Acetyl-CoA <=> CoA + 3-Oxodecanoyl-CoA (R03778, EC 2.3.1.16). Catalysed by acetyl-CoA acyltransferase: fadA.
17. Octanoyl-CoA => trans-Oct-2-enoyl-CoA. Octanoyl-CoA + FAD <=> trans-Oct-2-enoyl-CoA + FADH2 (R03777, EC 1.3.99.-). Catalysed by acyl-CoA dehydrogenase: SR908_14900.
18. trans-Oct-2-enoyl-CoA <=> (S)-3-Hydroxyoctanoyl-CoA. (S)-3-Hydroxyoctanoyl-CoA <=> trans-Oct-2-enoyl-CoA + H2O (R04746, EC 4.2.1.17). Catalysed by 3-hydroxyacyl-CoA dehydrogenase / enoyl-CoA hydratase / 3-hydroxybutyryl-CoA epimerase / enoyl-CoA isomerase: fadB.
19. (S)-3-Hydroxyoctanoyl-CoA <=> 3-Oxooctanoyl-CoA. (S)-3-Hydroxyoctanoyl-CoA + NAD+ <=> 3-Oxooctanoyl-CoA + NADH + H+ (R04745, EC 1.1.1.35). Catalysed by 3-hydroxyacyl-CoA dehydrogenase / enoyl-CoA hydratase / 3-hydroxybutyryl-CoA epimerase / enoyl-CoA isomerase: fadB.
20. 3-Oxooctanoyl-CoA <=> Hexanoyl-CoA + Acetyl-CoA. Hexanoyl-CoA + Acetyl-CoA <=> CoA + 3-Oxooctanoyl-CoA (R04747, EC 2.3.1.16). Catalysed by acetyl-CoA acyltransferase: fadA.
21. Hexanoyl-CoA => trans-Hex-2-enoyl-CoA. Hexanoyl-CoA + FAD <=> trans-Hex-2-enoyl-CoA + FADH2 (R04751, EC 1.3.99.-). Catalysed by acyl-CoA dehydrogenase: SR908_14900.
22. trans-Hex-2-enoyl-CoA <=> (S)-Hydroxyhexanoyl-CoA. (S)-Hydroxyhexanoyl-CoA <=> trans-Hex-2-enoyl-CoA + H2O (R04749, EC 4.2.1.17). Catalysed by 3-hydroxyacyl-CoA dehydrogenase / enoyl-CoA hydratase / 3-hydroxybutyryl-CoA epimerase / enoyl-CoA isomerase: fadB.
23. (S)-Hydroxyhexanoyl-CoA <=> 3-Oxohexanoyl-CoA. (S)-Hydroxyhexanoyl-CoA + NAD+ <=> 3-Oxohexanoyl-CoA + NADH + H+ (R04748, EC 1.1.1.35). Catalysed by 3-hydroxyacyl-CoA dehydrogenase / enoyl-CoA hydratase / 3-hydroxybutyryl-CoA epimerase / enoyl-CoA isomerase: fadB.
24. 3-Oxohexanoyl-CoA <=> Butanoyl-CoA + Acetyl-CoA. Acetyl-CoA + Butanoyl-CoA <=> CoA + 3-Oxohexanoyl-CoA (R01177, EC 2.3.1.16, 2.3.1.9). Catalysed by acetyl-CoA C-acetyltransferase: SR908_09105; acetyl-CoA acyltransferase: fadA.
25. Butanoyl-CoA => Crotonoyl-CoA. Butanoyl-CoA + FAD <=> FADH2 + Crotonoyl-CoA (R01175, EC 1.3.99.-). Catalysed by acyl-CoA dehydrogenase: SR908_14900.
26. Crotonoyl-CoA <=> (S)-3-Hydroxybutanoyl-CoA. (S)-3-Hydroxybutanoyl-CoA <=> Crotonoyl-CoA + H2O (R03026, EC 4.2.1.17). Catalysed by 3-hydroxyacyl-CoA dehydrogenase / enoyl-CoA hydratase / 3-hydroxybutyryl-CoA epimerase / enoyl-CoA isomerase: fadB.
27. (S)-3-Hydroxybutanoyl-CoA <=> Acetoacetyl-CoA. (S)-3-Hydroxybutanoyl-CoA + NAD+ <=> Acetoacetyl-CoA + NADH + H+ (R01975, EC 1.1.1.35). Catalysed by 3-hydroxyacyl-CoA dehydrogenase / enoyl-CoA hydratase / 3-hydroxybutyryl-CoA epimerase / enoyl-CoA isomerase: fadB.
28. Acetoacetyl-CoA <=> Acetyl-CoA. 2 Acetyl-CoA <=> CoA + Acetoacetyl-CoA (R00238, EC 2.3.1.16, 2.3.1.9). Catalysed by acetyl-CoA C-acetyltransferase: SR908_09105; acetyl-CoA acyltransferase: fadA.

[Further reactions]
  Hexadecanoic acid <=> Palmitoyl-CoA. ATP + Hexadecanoic acid + CoA <=> AMP + Palmitoyl-CoA + Diphosphate (R01280, EC 6.2.1.3). Catalysed by long-chain-fatty-acid---CoA ligase: SR908_14670.
  (S)-3-Hydroxybutanoyl-CoA <=> (R)-3-Hydroxybutanoyl-CoA (R03276, EC 5.1.2.3). Catalysed by 3-hydroxyacyl-CoA dehydrogenase / enoyl-CoA hydratase / 3-hydroxybutyryl-CoA epimerase / enoyl-CoA isomerase: fadB.
  cis,cis-3,6-Dodecadienoyl-CoA <=> trans,cis-Lauro-2,6-dienoyl-CoA (R04756, EC 5.3.3.8). Catalysed by 3-hydroxyacyl-CoA dehydrogenase / enoyl-CoA hydratase / 3-hydroxybutyryl-CoA epimerase / enoyl-CoA isomerase: fadB.
  Primary alcohol <=> Aldehyde. Primary alcohol + NAD+ <=> Aldehyde + NADH + H+ (R00623, EC 1.1.1.1). Catalysed by S-(hydroxymethyl)glutathione dehydrogenase / alcohol dehydrogenase: SR908_12420; alcohol dehydrogenase, propanol-preferring: adhP (SR908_05560).
  Aldehyde <=> Fatty acid. Aldehyde + NAD+ + H2O <=> Fatty acid + NADH + H+ (R00631, EC 1.2.1.3). Catalysed by aldehyde dehydrogenase (NAD+): SR908_16015.
  Oxidized rubredoxin => Reduced rubredoxin. 2 Reduced rubredoxin + NAD+ + H+ <=> 2 Oxidized rubredoxin + NADH (R02000, EC 1.18.1.1). Catalysed by rubredoxin---NAD+ reductase: SR908_08190.

[Modules complete in this genome]
  beta-Oxidation, acyl-CoA synthesis (M00086)
  beta-Oxidation (M00087)
